Tetrahydrofolate interconversion in Coptis chinensis

Class: One-carbon metabolism. Proteins placed by automatic annotation (unreviewed entries).

Member: glycine hydroxymethyltransferase (EC 2.1.2.1). Genes: IFM89_028637 (A0A835H1B1), IFM89_023664 (A0A835HVX2), IFM89_017828 (A0A835I332), IFM89_036667 (A0A835I7M5), IFM89_036665 (A0A835I829), IFM89_006144 (A0A835LB45), IFM89_034770 (A0A835LJI5), IFM89_032769 (A0A835LL42), IFM89_009835 (A0A835LZ46)
  (6R)-5,10-methylene-5,6,7,8-tetrahydrofolate + glycine + H2O = (6S)-5,6,7,8-tetrahydrofolate + L-serine [RHEA:15481]
Member: methylenetetrahydrofolate reductase (NADH) (EC 1.5.1.54); methylenetetrahydrofolate reductase [NAD(P)H] (EC 1.5.1.20). Genes: IFM89_007361 (A0A835LLL7)
  (6S)-5-methyl-5,6,7,8-tetrahydrofolate + NAD(+) = (6R)-5,10-methylene-5,6,7,8-tetrahydrofolate + NADH + H(+) [RHEA:19821]
